A KEGG organism pathway
Organism: Colletotrichum lupini (Eukaryotes > Fungi > Ascomycetes > Sordariomycetes)
Derived from the reference map by orthology, which does not show that the pathway is active here.
Only part of this genome's gene assignments is listed here.

Reaction sequence 1 (genes listed for only part of it):
Step 1: GTP => (8S)-3',8-Cyclo-7,8-dihydroguanosine 5'-triphosphate. GTP + S-Adenosyl-L-methionine + Reduced acceptor <=> (8S)-3',8-Cyclo-7,8-dihydroguanosine 5'-triphosphate + 5'-Deoxyadenosine + L-Methionine + Acceptor (R09394, EC 4.1.99.22). Catalysed by GTP 3',8-cyclase: CLUP02_03370.
Step 2: (8S)-3',8-Cyclo-7,8-dihydroguanosine 5'-triphosphate => Precursor Z. Reaction R11372.
Step 3: Precursor Z => Molybdopterin. Precursor Z + 2 Thiocarboxy-[sulfur-carrier protein] <=> Molybdopterin + 2 Sulfur-carrier protein (R09395, EC 2.8.1.12). Catalysed by molybdopterin synthase catalytic subunit: CLUP02_09086.
Step 4: Molybdopterin => Adenylated molybdopterin. ATP + Molybdopterin <=> Diphosphate + Adenylated molybdopterin (R09726, EC 2.7.7.75). Catalysed by gephyrin: CLUP02_15238.
Step 5: Adenylated molybdopterin => Molybdoenzyme molybdenum cofactor. Adenylated molybdopterin + Molybdate <=> Molybdoenzyme molybdenum cofactor + AMP + H2O (R09735, EC 2.10.1.1). Catalysed by gephyrin: CLUP02_15238.

Further reactions:
GTP => Formamidopyrimidine nucleoside triphosphate. GTP + H2O <=> Formamidopyrimidine nucleoside triphosphate (R00428, EC 3.5.4.16). Catalysed by GTP cyclohydrolase IA: CLUP02_07136.
Formamidopyrimidine nucleoside triphosphate => 2,5-Diaminopyrimidine nucleoside triphosphate. Formamidopyrimidine nucleoside triphosphate + H2O <=> 2,5-Diaminopyrimidine nucleoside triphosphate + Formate (R05046, EC 3.5.4.16). Catalysed by GTP cyclohydrolase IA: CLUP02_07136.
2,5-Diaminopyrimidine nucleoside triphosphate <=> 2,5-Diamino-6-(5'-triphosphoryl-3',4'-trihydroxy-2'-oxopentyl)-amino-4-oxopyrimidine (R05048, EC 3.5.4.16). Catalysed by GTP cyclohydrolase IA: CLUP02_07136.
2,5-Diamino-6-(5'-triphosphoryl-3',4'-trihydroxy-2'-oxopentyl)-amino-4-oxopyrimidine => 7,8-Dihydroneopterin 3'-triphosphate. 7,8-Dihydroneopterin 3'-triphosphate + H2O <=> 2,5-Diamino-6-(5'-triphosphoryl-3',4'-trihydroxy-2'-oxopentyl)-amino-4-oxopyrimidine (R04639, EC 3.5.4.16). Catalysed by GTP cyclohydrolase IA: CLUP02_07136.
7,8-Dihydroneopterin 3'-triphosphate => 7,8-Dihydroneopterin. 7,8-Dihydroneopterin 3'-triphosphate + 3 H2O <=> 7,8-Dihydroneopterin + 3 Orthophosphate (R04620, EC 3.1.3.1). Catalysed by alkaline phosphatase: CLUP02_02646, CLUP02_06263; alkaline phosphatase D: CLUP02_04936, CLUP02_06656, CLUP02_07805, CLUP02_18268.
6-(Hydroxymethyl)-7,8-dihydropterin => 6-Hydroxymethyl-7,8-dihydropterin diphosphate. ATP + 6-(Hydroxymethyl)-7,8-dihydropterin <=> AMP + 6-Hydroxymethyl-7,8-dihydropterin diphosphate (R03503, EC 2.7.6.3). Catalysed by 2-amino-4-hydroxy-6-hydroxymethyldihydropteridine diphosphokinase / dihydropteroate synthase: CLUP02_17543.
6-(Hydroxymethyl)-7,8-dihydropterin => Dihydropteroate. 6-(Hydroxymethyl)-7,8-dihydropterin + 4-Aminobenzoate <=> Dihydropteroate + H2O (R03066, EC 2.5.1.15). Catalysed by 2-amino-4-hydroxy-6-hydroxymethyldihydropteridine diphosphokinase / dihydropteroate synthase: CLUP02_17543.
6-Hydroxymethyl-7,8-dihydropterin diphosphate => Dihydropteroate. 6-Hydroxymethyl-7,8-dihydropterin diphosphate + 4-Aminobenzoate <=> Diphosphate + Dihydropteroate (R03067, EC 2.5.1.15). Catalysed by 2-amino-4-hydroxy-6-hydroxymethyldihydropteridine diphosphokinase / dihydropteroate synthase: CLUP02_17543.
Dihydropteroate => Dihydrofolate. ATP + Dihydropteroate + L-Glutamate <=> ADP + Orthophosphate + Dihydrofolate (R02237, EC 6.3.2.17). Catalysed by folylpolyglutamate synthase: CLUP02_13464.
GTP => 2,5-Diamino-6-(5-phospho-D-ribosylamino)pyrimidin-4(3H)-one. GTP + 4 H2O <=> Formate + 2,5-Diamino-6-(5-phospho-D-ribosylamino)pyrimidin-4(3H)-one + 2 Orthophosphate (R00425, EC 3.5.4.25). Catalysed by GTP cyclohydrolase II: CLUP02_11203.
Tetrahydrofolate <=> THF-L-glutamate. ATP + Tetrahydrofolate + L-Glutamate <=> ADP + Orthophosphate + THF-L-glutamate (R00942, EC 6.3.2.17). Catalysed by folylpolyglutamate synthase: CLUP02_13464.
6-Pyruvoyltetrahydropterin => 6-Lactoyl-5,6,7,8-tetrahydropterin. 6-Lactoyl-5,6,7,8-tetrahydropterin + NADP+ <=> 6-Pyruvoyltetrahydropterin + NADPH + H+ (R04285, EC 1.1.1.184). Catalysed by carbonyl reductase 1: CLUP02_04541.
4a-Hydroxytetrahydrobiopterin => Dihydrobiopterin. 4a-Hydroxytetrahydrobiopterin <=> Dihydrobiopterin + H2O (R04734, EC 4.2.1.96). Catalysed by 4a-hydroxytetrahydrobiopterin dehydratase: CLUP02_15013.
Sepiapterin => 7,8-Dihydrobiopterin. 7,8-Dihydrobiopterin + NADP+ <=> Sepiapterin + NADPH + H+ (R02975, EC 1.1.1.184). Catalysed by carbonyl reductase 1: CLUP02_04541.
Molybdoenzyme molybdenum cofactor => Thio-molybdenum cofactor. Molybdoenzyme molybdenum cofactor + L-Cysteine + Reduced acceptor + H+ <=> Thio-molybdenum cofactor + L-Alanine + H2O + Acceptor (R11583, EC 2.8.1.9). Catalysed by molybdenum cofactor sulfurtransferase: CLUP02_05402.
Chorismate => 4-Amino-4-deoxychorismate. Chorismate + L-Glutamine <=> 4-Amino-4-deoxychorismate + L-Glutamate (R01716, EC 2.6.1.85). Catalysed by para-aminobenzoate synthetase: CLUP02_07960.
4-Amino-4-deoxychorismate => 4-Aminobenzoate. 4-Amino-4-deoxychorismate <=> 4-Aminobenzoate + Pyruvate (R05553, EC 4.1.3.38). Catalysed by 4-amino-4-deoxychorismate lyase: CLUP02_10537, CLUP02_11207.
THF-polyglutamate <=> THF-polyglutamate. ATP + THF-polyglutamate(n) + L-Glutamate <=> ADP + Orthophosphate + THF-polyglutamate(n+1) (R04241, EC 6.3.2.17). Catalysed by folylpolyglutamate synthase: CLUP02_13464.

The pathway described above: Folate biosynthesis - Colletotrichum lupini
KEGG pathway clup00790
Class: Metabolism > Metabolism of cofactors and vitamins
